A KEGG organism pathway
Organism: Culicoides brevitarsis (Eukaryotes > Animals > Insects > Diptera)
Derived from the reference map by orthology, which does not show that the pathway is active here.

Interactions and regulation (reference wiring, genes placed by orthology)
  Key: -> activation, -| inhibition, => induced expression, =| repressed expression, --- binding, -+- dissociation, ..> indirect effect, -/- lost interaction, ... state change.
  por -> Wnt6 group (Wnt6, Wnt4, Wnt10, wg)
  Wnt6 group -> fz2/fz; arr
  arr --- fz2/fz
  fz2/fz ..> dsh
  dsh -| 134828104 [GSK3B]
  dsh --- CkIIalpha/134831524 [CSNK2B]
  134828104 [GSK3B] --- 134838416 [FRAT2]
  134828104 [GSK3B] -| arm (phosphorylation)
  134838416 [FRAT2] --- dsh
  arm -> pan
  pan => Myc; Jra; 134835434 [CCND2]/134838328 [CCND2]
  Notum -| Wnt6 group
  Pka-C1/134835362 [PKA] --- Psn
  Pka-C1/134835362 [PKA] -| 134828104 [GSK3B]
  Pka-C1/134835362 [PKA] phosphorylates arm
  Psn -> arm
  134835096 [CSNK1A] --- Axn; arm
  Axn --- dco; dsh; 134828104 [GSK3B]; 134834816 [APC]; arm
  134834816 [APC] --- arm; dsh
  Tak1 phosphorylates 134829341 [NLK]
  134829341 [NLK] -| pan (phosphorylation)
  Sirt1 -| arm
  pont --- pan; arm
  Med -> pan
  nej --- pan
  134834365 [WIF1] -| Wnt6 group
  nkd -> dsh
  nkd -| dsh
  dsh ..> Mtl group (Mtl, Rac1, 134830216 [RAC1], 134831871 [RAC1], 134837807 [RAC1], 134837808 [RAC1])
  dsh --- Vang; 134829265 [PRICKLE]
  134829265 [PRICKLE] --- Vang
  Mtl group -> bsk
  134834816 [APC] --- 134836298 [SKP1]/134836302 [SKP1]/134836395 [SKP1]
  134836298 [SKP1]/134836302 [SKP1]/134836395 [SKP1] --- ebi
  ebi --- 134834816 [APC]
  ebi ubiquitinates arm
  134829560 [SIAH1] --- 134837495 [CACYBP]; arm
  134837495 [CACYBP] --- 134836298 [SKP1]/134836302 [SKP1]/134836395 [SKP1]
  slmb ubiquitinates arm
  slmb --- 134836298 [SKP1]/134836302 [SKP1]/134836395 [SKP1]
  134836298 [SKP1]/134836302 [SKP1]/134836395 [SKP1] --- Cul1
  Cul1 --- Roc1a
  CtBP -| pan
  gro/134837452 [GRO] -| pan
  p120ctn -| pan
  Rho1 ..> bsk
  Rho1 -+- DAAM
  DAAM --- dsh
  fz2/fz --- dlp; Ror; Drl-2/134830592 [RYK]
  fz2/fz ..> Plc21C/norpA
  Plc21C/norpA is linked to CaMKII, 134836055 [PPP3C]/134833347 [PPP3R] and 134838366 [PRKCA] via Calcium cation

Genes
  por (134834864): protein-serine O-palmitoleoyltransferase porcupine [K00181; EC 2.3.1.250]
  wg (134832279): protein wingless [K03209]
  Wnt6 (134828413): protein Wnt-6 [K00445]
  Wnt4 (134828412): protein Wnt-4 [K01064]
  Wnt10 (134828415): protein Wnt-7b [K01357]
  Notum (134829218): palmitoleoyl-protein carboxylesterase NOTUM [K19882; EC 3.1.1.98]
  134834365: protein shifted-like [K01691]
  dally (134830370): division abnormally delayed protein [K02306]
  rk (134832471): leucine-rich repeat-containing G-protein coupled receptor 5A [K08399]
  fz (134838119): frizzled [K02432]
  fz2 (134828174): frizzled-2 [K02375]
  arr (134826983): low-density lipoprotein receptor-related protein 6 [K03068]
  dco (134836598): discs overgrown protein kinase [K08960; EC 2.7.11.1]
  dsh (134836054): segment polarity protein dishevelled isoform X1 [K02353]
  134838416: GSK-3-binding protein-like [K03096]
  CkIIalpha (134834528): casein kinase II subunit alpha [K03097; EC 2.7.11.1]
  134831524: casein kinase II subunit beta [K03115]
  nkd (134828604): protein naked cuticle homolog [K03213]
  134828104: glycogen synthase kinase-3 beta-like isoform X1 [K03083; EC 2.7.11.26]
  arm (134835910): armadillo segment polarity protein [K02105]
  Axn (134837147): axin [K02157]
  134834816: uncharacterized protein LOC134834816 isoform X1 [K02085]
  134835096: casein kinase I-like [K08957; EC 2.7.11.1]
  pan (134835903): protein pangolin, isoforms A/H/I/S isoform X1 [K04491]
  Cby (134833719): protein chibby homolog 1 [K23402]
  134834263: colorectal mutant cancer protein isoform X1 [K26734]
  Sirt1 (134833490): NAD-dependent protein deacetylase sirtuin-1 [K11411; EC 2.3.1.286]
  CtBP (134833088): C-terminal-binding protein isoform X1 [K04496; EC 1.1.1.428]
  gro (134827864): protein groucho isoform X1 [K04497]
  134837452: protein groucho-like isoform X1 [K04497]
  p120ctn (134833158): splicing regulator ARVCF [K23491]
  nej (134835748): CREB-binding protein isoform X1 [K04498; EC 2.3.1.48]
  pont (134834854): ruvB-like helicase 1 [K04499; EC 5.6.2.4]
  Med (134827993): mothers against decapentaplegic homolog 4 isoform X1 [K04501]
  Smox (134829292): mothers against decapentaplegic homolog 3 isoform X1 [K23605]
  Tak1 (134829290): mitogen-activated protein kinase kinase kinase 7 [K04427; EC 2.7.11.25]
  134829341: LOW QUALITY PROTEIN: serine/threonine-protein kinase NLK-like [K04468; EC 2.7.11.24]
  Myc (134835133): myc protein [K04377]
  Jra (134829998): transcription factor Jra [K04448]
  134835434: G1/S-specific cyclin-D1-like [K10151]
  134838328: G1/S-specific cyclin-D2-like [K10151]
  Psn (134836940): presenilin homolog isoform X1 [K04505; EC 3.4.23.-]
  Pka-C1 (134829924): cAMP-dependent protein kinase catalytic subunit 1 [K04345; EC 2.7.11.11]
  134835362: cAMP-dependent protein kinase catalytic subunit alpha-like [K04345; EC 2.7.11.11]
  134829560: E3 ubiquitin-protein ligase SIAH1A-like [K04506; EC 2.3.2.27]
  134837495: calcyclin-binding protein [K04507]
  134836298: S-phase kinase-associated protein 1-like [K03094]
  134836302: S-phase kinase-associated protein 1-like [K03094]
  134836395: S-phase kinase-associated protein 1-like [K03094]
  ebi (134829381): F-box-like/WD repeat-containing protein TBL1XR1 [K04508]
  slmb (134836538): F-box/WD repeat-containing protein 1A [K03362]
  Cul1 (134832190): cullin-1 [K03347]
  Roc1a (134834062): RING-box protein 1A [K03868; EC 2.3.2.32]
  dlp (134827756): glypican-4 isoform X1 [K08110]
  Ror (134834511): tyrosine-protein kinase transmembrane receptor Ror isoform X1 [K05122; EC 2.7.10.1]
  Drl-2 (134828912): tyrosine-protein kinase RYK [K05128; EC 2.7.10.1]
  134830592: tyrosine-protein kinase Dnt-like [K05128; EC 2.7.10.1]
  Vang (134827654): vang-like protein 2-B [K04510]
  134829265: protein espinas-like [K04511]
  DAAM (134826955): disheveled-associated activator of morphogenesis 1 isoform X1 [K04512]
  Rho1 (134832789): ras-like GTP-binding protein Rho1 [K04513]
  134830216: ras-like GTP-binding protein RhoL isoform X1 [K04392]
  134831871: ras-like GTP-binding protein RhoL [K04392]
  Mtl (134833853): ras-related C3 botulinum toxin substrate 1 [K04392]
  Rac1 (134835878): ras-related protein Rac1 [K04392]
  134837807: ras-like GTP-binding protein RhoL [K04392]
  134837808: ras-like GTP-binding protein RhoL [K04392]
  bsk (134827995): stress-activated protein kinase JNK isoform X1 [K04440; EC 2.7.11.24]
  Plc21C (134832905): 1-phosphatidylinositol 4,5-bisphosphate phosphodiesterase classes I and II isoform X1 [K05858; EC 3.1.4.11]
  norpA (134833227): 1-phosphatidylinositol 4,5-bisphosphate phosphodiesterase isoform X1 [K05858; EC 3.1.4.11]
  CaMKII (134836116): calcium/calmodulin-dependent protein kinase type II alpha chain isoform X1 [K04515; EC 2.7.11.17]
  134836055: serine/threonine-protein phosphatase 2B catalytic subunit 3-like isoform X1 [K04348; EC 3.1.3.16]
  134833347: calcineurin subunit [K06268]
  134838366: protein kinase C, brain isozyme-like isoform X1 [K02677; EC 2.7.11.13]

This pathway is Wnt signaling pathway - Culicoides brevitarsis.
KEGG pathway cbri04310
Class: Environmental Information Processing > Signal transduction
